Vancomycin resistance - Oricola thermophila
KEGG pathway orm01502
Organism: Oricola thermophila (Prokaryotes > Bacteria > Alphaproteobacteria > Oricola)
Genes are placed on KEGG's reference pathway by orthology. The organism may not use every step.
Class: Human Diseases > Drug resistance: antimicrobial

[Genes]
HTY61_01360: D-alanine--D-alanine ligase [K01921; EC 6.3.2.4]
alr (HTY61_08205): alanine racemase [K01775; EC 5.1.1.1]
HTY61_01315: UDP-N-acetylmuramoylalanyl-D-glutamyl-2,6-diaminopimelate--D-alanyl-D-alanine ligase [K01929; EC 6.3.2.10]
HTY61_01320: phospho-N-acetylmuramoyl-pentapeptide-transferase [K01000; EC 2.7.8.13]
murG (HTY61_01335): undecaprenyldiphospho-muramoylpentapeptide beta-N-acetylglucosaminyltransferase [K02563; EC 2.4.1.227]
